Regulon: AALP_AA6G342200 targets
Species: Arabis alpina
Database: PlantRegMap
Method: promoter scan with the factor's binding motif, no further support

Genes with the motif in their promoter (360):
AALP_AA1G022600, AALP_AA1G034100, AALP_AA1G038400, AALP_AA1G038500, AALP_AA1G040800, AALP_AA1G053400, AALP_AA1G059700, AALP_AA1G065200, AALP_AA1G066900, AALP_AA1G086000, AALP_AA1G092900, AALP_AA1G101400, AALP_AA1G110400, AALP_AA1G110500, AALP_AA1G126500, AALP_AA1G128200, AALP_AA1G130800, AALP_AA1G143200, AALP_AA1G155400, AALP_AA1G162400, AALP_AA1G163200, AALP_AA1G166000, AALP_AA1G189300, AALP_AA1G193400, AALP_AA1G200400,
AALP_AA1G206200, AALP_AA1G212900, AALP_AA1G219100, AALP_AA1G220100, AALP_AA1G231200, AALP_AA1G256600, AALP_AA1G273000, AALP_AA1G284300, AALP_AA1G284400, AALP_AA1G310900, AALP_AA1G311700, AALP_AA1G317500, AALP_AA1G324500, AALP_AA1G326200, AALP_AA1G333800, AALP_AA1G334000, AALP_AA1G334600, AALP_AA2G001100, AALP_AA2G001200, AALP_AA2G003300, AALP_AA2G009900, AALP_AA2G011400, AALP_AA2G018800, AALP_AA2G035800, AALP_AA2G048800,
AALP_AA2G049000, AALP_AA2G049900, AALP_AA2G053900, AALP_AA2G057300, AALP_AA2G063900, AALP_AA2G066600, AALP_AA2G070000, AALP_AA2G070500, AALP_AA2G091000, AALP_AA2G128100, AALP_AA2G129400, AALP_AA2G132100, AALP_AA2G133200, AALP_AA2G135200, AALP_AA2G137200, AALP_AA2G141600, AALP_AA2G144600, AALP_AA2G155700, AALP_AA2G159300, AALP_AA2G166800, AALP_AA2G166900, AALP_AA2G182100, AALP_AA2G183300, AALP_AA2G189100, AALP_AA2G199800,
AALP_AA2G201400, AALP_AA2G212100, AALP_AA2G212400, AALP_AA2G230200, AALP_AA2G244100, AALP_AA3G007000, AALP_AA3G019500, AALP_AA3G037500, AALP_AA3G038700, AALP_AA3G050000, AALP_AA3G050400, AALP_AA3G056500, AALP_AA3G065500, AALP_AA3G076500, AALP_AA3G076600, AALP_AA3G082800, AALP_AA3G096100, AALP_AA3G102300, AALP_AA3G112400, AALP_AA3G114300, AALP_AA3G117100, AALP_AA3G127100, AALP_AA3G140900, AALP_AA3G144900, AALP_AA3G149200,
AALP_AA3G160100, AALP_AA3G164600, AALP_AA3G164900, AALP_AA3G170200, AALP_AA3G170300, AALP_AA3G172600, AALP_AA3G181200, AALP_AA3G181300, AALP_AA3G197300, AALP_AA3G211800, AALP_AA3G215800, AALP_AA3G221500, AALP_AA3G222900, AALP_AA3G231700, AALP_AA3G231900, AALP_AA3G245100, AALP_AA3G255600, AALP_AA3G256300, AALP_AA3G275800, AALP_AA3G279300, AALP_AA3G282200, AALP_AA3G288200, AALP_AA3G311000, AALP_AA3G318500, AALP_AA3G355900,
AALP_AA3G356000, AALP_AA3G361900, AALP_AA3G362200, AALP_AA3G362800, AALP_AA3G363300, AALP_AA3G363500, AALP_AA3G363600, AALP_AA3G374600, AALP_AA3G374700, AALP_AA4G004000, AALP_AA4G026000, AALP_AA4G055300, AALP_AA4G060100, AALP_AA4G061300, AALP_AA4G061400, AALP_AA4G070100, AALP_AA4G080200, AALP_AA4G080700, AALP_AA4G085700, AALP_AA4G096000, AALP_AA4G112000, AALP_AA4G119100, AALP_AA4G152700, AALP_AA4G158000, AALP_AA4G180400,
AALP_AA4G197700, AALP_AA4G253200, AALP_AA4G260400, AALP_AA4G270800, AALP_AA5G009700, AALP_AA5G009800, AALP_AA5G028400, AALP_AA5G045800, AALP_AA5G049300, AALP_AA5G054300, AALP_AA5G075300, AALP_AA5G077600, AALP_AA5G084600, AALP_AA5G093200, AALP_AA5G096100, AALP_AA5G098100, AALP_AA5G098400, AALP_AA5G101600, AALP_AA5G106300, AALP_AA5G119400, AALP_AA5G129600, AALP_AA5G149800, AALP_AA5G154600, AALP_AA5G155400, AALP_AA5G172500,
AALP_AA5G184300, AALP_AA5G193800, AALP_AA5G202600, AALP_AA5G224200, AALP_AA5G226300, AALP_AA5G226400, AALP_AA5G228500, AALP_AA5G231900, AALP_AA5G249700, AALP_AA5G250300, AALP_AA5G258600, AALP_AA5G270200, AALP_AA5G273200, AALP_AA5G275800, AALP_AA5G288600, AALP_AA6G003100, AALP_AA6G010400, AALP_AA6G015900, AALP_AA6G016000, AALP_AA6G030800, AALP_AA6G044100, AALP_AA6G044200, AALP_AA6G045800, AALP_AA6G053400, AALP_AA6G064000,
AALP_AA6G064100, AALP_AA6G077100, AALP_AA6G082600, AALP_AA6G082800, AALP_AA6G094500, AALP_AA6G101800, AALP_AA6G114800, AALP_AA6G127200, AALP_AA6G139000, AALP_AA6G143500, AALP_AA6G149600, AALP_AA6G161100, AALP_AA6G172900, AALP_AA6G177100, AALP_AA6G179100, AALP_AA6G199100, AALP_AA6G201500, AALP_AA6G204100, AALP_AA6G216900, AALP_AA6G247200, AALP_AA6G268000, AALP_AA6G292700, AALP_AA6G298900, AALP_AA6G299000, AALP_AA6G300300,
AALP_AA6G302700, AALP_AA6G328600, AALP_AA6G334800, AALP_AA6G336900, AALP_AA6G353200, AALP_AA7G013600, AALP_AA7G018700, AALP_AA7G019900, AALP_AA7G022400, AALP_AA7G024000, AALP_AA7G025200, AALP_AA7G045800, AALP_AA7G050900, AALP_AA7G054100, AALP_AA7G061800, AALP_AA7G071500, AALP_AA7G080700, AALP_AA7G091900, AALP_AA7G093200, AALP_AA7G103600, AALP_AA7G107000, AALP_AA7G109500, AALP_AA7G115600, AALP_AA7G119000, AALP_AA7G123100,
AALP_AA7G149800, AALP_AA7G154200, AALP_AA7G171500, AALP_AA7G175600, AALP_AA7G177800, AALP_AA7G180500, AALP_AA7G180600, AALP_AA7G204900, AALP_AA7G207900, AALP_AA7G211800, AALP_AA7G217400, AALP_AA7G229100, AALP_AA7G235500, AALP_AA7G246100, AALP_AA7G249300, AALP_AA7G256600, AALP_AA7G259900, AALP_AA7G260100, AALP_AA7G267500, AALP_AA7G268700, AALP_AA7G270200, AALP_AA8G000400, AALP_AA8G005000, AALP_AA8G005600, AALP_AA8G018000,
AALP_AA8G035700, AALP_AA8G037900, AALP_AA8G039400, AALP_AA8G042800, AALP_AA8G058800, AALP_AA8G089200, AALP_AA8G091400, AALP_AA8G128700, AALP_AA8G129600, AALP_AA8G130500, AALP_AA8G137900, AALP_AA8G165200, AALP_AA8G170200, AALP_AA8G185300, AALP_AA8G218400, AALP_AA8G219100, AALP_AA8G226700, AALP_AA8G242500, AALP_AA8G261000, AALP_AA8G265900, AALP_AA8G286500, AALP_AA8G287300, AALP_AA8G290700, AALP_AA8G300800, AALP_AA8G300900,
AALP_AA8G303000, AALP_AA8G304600, AALP_AA8G304800, AALP_AA8G325500, AALP_AA8G325600, AALP_AA8G335200, AALP_AA8G342700, AALP_AA8G342800, AALP_AA8G367100, AALP_AA8G368800, AALP_AA8G385700, AALP_AA8G396800, AALP_AA8G411800, AALP_AA8G418100, AALP_AA8G418200, AALP_AA8G423300, AALP_AA8G468600, AALP_AA8G486100, AALP_AA8G487300, AALP_AA8G516900, AALP_AAs40209U000500, AALP_AAs40476U000100, AALP_AAs40503U000600, AALP_AAs42021U000100, AALP_AAs42226U000300,
AALP_AAs42556U000100, AALP_AAs43932U000100, AALP_AAs44920U000300, AALP_AAs45452U000100, AALP_AAs46524U000600, AALP_AAs46650U000100, AALP_AAs48877U000100, AALP_AAs48948U000100, AALP_AAs49647U000100, AALP_AAs50068U000100, AALP_AAs52313U000100, AALP_AAs54397U000300, AALP_AAs55477U000100, AALP_AAs58904U000500, AALP_AAs59258U000100, AALP_AAs59482U000400, AALP_AAs60890U000400, AALP_AAs61749U000100, AALP_AAs62041U000400, AALP_AAs62683U000100, AALP_AAs63634U000100, AALP_AAs64770U000100, AALP_AAs67435U000400, AALP_AAs67984U000300, AALP_AAs70396U000100,
AALP_AAs70478U000100, AALP_AAs71510U000100, AALP_AAs72209U000100, AALP_AAs72647U000100, AALP_AAs72953U000100, AALP_AAs73144U000100, AALP_AAs73216U000100, AALP_AAs73464U000100, AALP_AAs73869U000100, PURA
